Oxidative phosphorylation in Eurythenes gryllus

Class: Energy metabolism. Proteins placed by automatic annotation (unreviewed entries).

Member: cytochrome-c oxidase (EC 7.1.1.9). Genes: COI (D2XBX5)
  4 Fe(II)-[cytochrome c] + O2 + 8 H(+)(in) = 4 Fe(III)-[cytochrome c] + 2 H2O + 4 H(+)(out) [RHEA:11436]
